Nucleotide Metabolism in Patulibacter americanus DSM 16676
Subsystem of EMBL GEMs Patulibacter americanus DSM 16676, a genome-scale metabolic model of Patulibacter americanus DSM 16676. It holds 3 reactions and 3 genes.
The model file names no subsystems; reactions are grouped by the subsystem or pathway that their identifiers have in BiGG, VMH, KEGG or MetaCyc, so a group may be only a fragment of its pathway.

1. Adenylate kinase (Inorganic triphosphate) (ADK2), EC 2.7.4.3
   AMP + Inorganic triphosphate <=> ADP + Diphosphate  (cytosol)
   Genes: WP_033206563.1

2. CTP synthase  NH3 (CTPS1), EC 6.3.4.2
   ATP + Ammonium + UTP => ADP + CTP + 2 H+ + Phosphate  (cytosol)
   Genes: WP_022928663.1

3. 5-Methylcytosine aminohydrolase (MCSNAH), EC 3.5.4.1
   H+ + H2O + 5-Methylcytosine <=> Ammonium + Thymine  (cytosol)
   Genes: WP_051160455.1